One subsystem of EMBL GEMs Clostridium argentinense 89G, a genome-scale metabolic model of Clostridium argentinense 89G: 8 reactions and 9 genes.
The model file names no subsystems; reactions are grouped by the subsystem or pathway that their identifiers have in BiGG, VMH, KEGG or MetaCyc, so a group may be only a fragment of its pathway.

reaction | equation | compartment | EC | gene rule | PMID
Glucose 6 phosphate isomerase | D-Glucose 6-phosphate ⇌ Beta D glucose 6 phosphate | cytosol | 5.3.1.9 | WP_039632878.1 | -
Ribose-5-phosphate isomerase | Alpha-D-Ribose 5-phosphate ⇌ D-Ribulose 5-phosphate | cytosol | 5.3.1.6 | WP_039635172.1 or WP_039636787.1 | -
Ribulose 5-phosphate 3-epimerase | D-Ribulose 5-phosphate ⇌ D-Xylulose 5-phosphate | cytosol | 5.1.3.1 | WP_039631508.1 | -
Transketolase | Alpha-D-Ribose 5-phosphate + D-Xylulose 5-phosphate ⇌ Glyceraldehyde 3-phosphate + Sedoheptulose 7-phosphate | cytosol | 2.2.1.1 | WP_039636467.1 and WP_039636468.1 | -
Transaldolase | Glyceraldehyde 3-phosphate + Sedoheptulose 7-phosphate ⇌ D-Erythrose 4-phosphate + D-Fructose 6-phosphate | cytosol | 2.2.1.2 | WP_039629793.1 | -
Sedoheptulose 1,7-bisphosphate D-glyceraldehyde-3-phosphate-lyase | Sedoheptulose 1,7-bisphosphate ⇌ Dihydroxyacetone phosphate + D-Erythrose 4-phosphate | cytosol | 4.1.2.13 | - | -
Transketolase | D-Erythrose 4-phosphate + D-Xylulose 5-phosphate ⇌ D-Fructose 6-phosphate + Glyceraldehyde 3-phosphate | cytosol | 2.2.1.1 | WP_039636467.1 and WP_039636468.1 | -
Phosphofructokinase (s7p) | ATP + Sedoheptulose 7-phosphate → ADP + H+ + Sedoheptulose 1,7-bisphosphate | cytosol | 2.7.1.11 | WP_039630358.1 or WP_039630810.1 | -

Subsystem: Pentose phosphate pathway